Riboflavin biosynthesis in Micromonospora citrea

Class: Cofactor biosynthesis. Proteins placed by automatic annotation (unreviewed entries).

Sub-pathway: 2-hydroxy-3-oxobutyl phosphate from D-ribulose 5-phosphate
Step 1 of 1: 3,4-dihydroxy-2-butanone-4-phosphate synthase (EC 4.1.99.12); GTP cyclohydrolase II (EC 3.5.4.25). Genes: ribBA (GA0070606_1039, A0A1C6TY53)
  D-ribulose 5-phosphate = (2S)-2-hydroxy-3-oxobutyl phosphate + formate + H(+) [RHEA:18457]
  GTP + 4 H2O = 2,5-diamino-6-hydroxy-4-(5-phosphoribosylamino)-pyrimidine + formate + 2 phosphate + 3 H(+) [RHEA:23704]

Sub-pathway: 5-amino-6-(D-ribitylamino)uracil from GTP
Step 1 of 4: GTP cyclohydrolase II (EC 3.5.4.25). Genes: ribA (GA0070606_0963, A0A1C6TXA9)
  GTP + 4 H2O = 2,5-diamino-6-hydroxy-4-(5-phosphoribosylamino)-pyrimidine + formate + 2 phosphate + 3 H(+) [RHEA:23704]
Step 2 of 4: diaminohydroxyphosphoribosylaminopyrimidine deaminase (EC 3.5.4.26); 5-amino-6-(5-phosphoribosylamino)uracil reductase (EC 1.1.1.193). Genes: GA0070606_1042 (A0A1C6TY76)
  2,5-diamino-6-hydroxy-4-(5-phosphoribosylamino)-pyrimidine + H2O + H(+) = 5-amino-6-(5-phospho-D-ribosylamino)uracil + NH4(+) [RHEA:21868]
  5-amino-6-(5-phospho-D-ribitylamino)uracil + NADP(+) = 5-amino-6-(5-phospho-D-ribosylamino)uracil + NADPH + H(+) [RHEA:17845]

Sub-pathway: riboflavin from 2-hydroxy-3-oxobutyl phosphate and 5-amino-6-(D-ribitylamino)uracil
Step 1 of 2: 6,7-dimethyl-8-ribityllumazine synthase (EC 2.5.1.78). Genes: ribH (GA0070606_1038, A0A1C6TYL4)
  (2S)-2-hydroxy-3-oxobutyl phosphate + 5-amino-6-(D-ribitylamino)uracil = 6,7-dimethyl-8-(1-D-ribityl)lumazine + phosphate + 2 H2O + H(+) [RHEA:26152]
